Apoptosis - fly - Labeo rohita (rohu)
KEGG pathway lroh04214
Organism: Labeo rohita (rohu) (Eukaryotes > Animals > Fishes > Cypriniformes)
Genes are placed on KEGG's reference pathway by orthology. The organism may not use every step.
Class: Cellular Processes > Cell growth and death

## Interactions and regulation (reference wiring, genes placed by orthology)
* Key: -> activation, -| inhibition, => induced expression, =| repressed expression, --- binding, -+- dissociation, ..> indirect effect, -/- lost interaction, ... state change.
* elf2b/elf1/elf2a => casp21/casp7
* prdx4 -| 127176082 [XIAP]
* 127176082 [XIAP] -| casp21/casp7; traf4b/traf4a
* casp21/casp7 -| btf3/btf3l4; lmnb2/lmnl3/lmnb1; eif5/127175224 [EIF5]; parp1
* traf4b/traf4a -> map3k5/si:ch211-1i11.3
* map3k5/si:ch211-1i11.3 -> mapk9 group (mapk9, mapk10, mapk8b, mapk8a) (indirect effect)
* mapk9 group -> june/jun (phosphorylation)
* june/jun => dusp10
* dusp10 -| mapk9 group
* eif2ak3 -> atf4b/atf4a
* atf4b/atf4a -| 127176082 [XIAP] (repression)
* 127175604 [HTRA2] -| 127176082 [XIAP]
* casp22 group (casp22, casp8, casp8l1, casp20, casp10, 127165930 [CASP8]) -> casp21/casp7
* egfra/127156110 [EGFR] -> kras/zgc:55558
* kras/zgc:55558 -> braf
* braf -> mapk3/mapk1
* the complex of stk3 + sav1 + lats1/lats2 -| 127176082 [XIAP] (repression)
* atm -> tp63
* atr -> tp63
* traf6 -> the complex of tab2 + map3k7
* map3k7 -> map2k7 (phosphorylation)
* map2k7 -> mapk9 group (phosphorylation)

## Genes
* btf3 (127165187): nascent polypeptide-associated complex subunit beta [K01527]
* btf3l4 (127172861): nascent polypeptide-associated complex subunit beta [K01527]
* boka (127166417): Bcl-2-related ovarian killer protein [K02561]
* bokb (127179472): Bcl-2-related ovarian killer protein [K02561]
* traf6 (127168474): TNF receptor-associated factor 6 [K03175; EC 2.3.2.27]
* 127175224: translation initiation factor 5 [K03262]
* eif5 (127183124): translation initiation factor 5 [K03262]
* prdx4 (127164878): peroxiredoxin-4 [K03386; EC 1.11.1.24]
* 127156110: epidermal growth factor receptor [K04361; EC 2.7.10.1]
* egfra (127176285): epidermal growth factor receptor [K04361; EC 2.7.10.1]
* braf (127163979): serine/threonine-protein kinase B-raf isoform X1 [K04365; EC 2.7.11.1]
* mapk3 (127162808): mitogen-activated protein kinase 3 [K04371; EC 2.7.11.24]
* mapk1 (127164820): mitogen-activated protein kinase 1 [K04371; EC 2.7.11.24]
* atf4b (127163197): activating transcription factor 4b [K04374]
* atf4a (127166992): cyclic AMP-dependent transcription factor ATF-4 [K04374]
* casp21 (127152218): caspase 21, apoptosis-related cysteine peptidase [K04397; EC 3.4.22.60]
* casp7 (127174398): caspase-7 [K04397; EC 3.4.22.60]
* casp22 (127165133): LOW QUALITY PROTEIN: caspase-22 [K04398; EC 3.4.22.61]
* 127165930: caspase-8 [K04398; EC 3.4.22.61]
* casp8 (127166990): caspase-8 [K04398; EC 3.4.22.61]
* casp8l1 (127166991): caspase 8, apoptosis-related cysteine peptidase, like 1 [K04398; EC 3.4.22.61]
* casp20 (127167455): caspase 8 [K04398; EC 3.4.22.61]
* casp10 (127171182): caspase-8 isoform X1 [K04398; EC 3.4.22.61]
* tab2 (127162147): TGF-beta-activated kinase 1 and MAP3K7-binding protein 2 isoform X1 [K04404]
* stk3 (127182233): serine/threonine-protein kinase 3 [K04412]
* si:ch211-1i11.3 (127178933): mitogen-activated protein kinase kinase kinase 5 [K04426; EC 2.7.11.25]
* map3k5 (127182713): mitogen-activated protein kinase kinase kinase 5 [K04426; EC 2.7.11.25]
* map3k7 (127182744): LOW QUALITY PROTEIN: mitogen-activated protein kinase kinase kinase 7 [K04427; EC 2.7.11.25]
* map2k7 (127164041): dual specificity mitogen-activated protein kinase kinase 7 isoform X1 [K04431; EC 2.7.12.2]
* mapk9 (127152220): mitogen-activated protein kinase 9 [K04440; EC 2.7.11.24]
* mapk10 (127152675): mitogen-activated protein kinase 10 isoform X1 [K04440; EC 2.7.11.24]
* mapk8b (127173973): mitogen-activated protein kinase 8 isoform X1 [K04440; EC 2.7.11.24]
* mapk8a (127174909): mitogen-activated protein kinase 8 isoform X1 [K04440; EC 2.7.11.24]
* june (127165315): junE proto-oncogene, AP-1 transcription factor subunit [K04448]
* jun (127183046): transcription factor AP-1 [K04448]
* 127176082: E3 ubiquitin-protein ligase XIAP-like isoform X1 [K04725; EC 2.3.2.27]
* aifm1 (127165540): apoptosis-inducing factor 1 [K04727; EC 1.-.-.-]
* atm (127177153): serine-protein kinase ATM [K04728; EC 2.7.11.1]
* tspo (127167188): translocator protein [K05770]
* mfn2 (127169485): mitofusin-2 [K06030; EC 3.6.5.-]
* atr (127152506): LOW QUALITY PROTEIN: serine/threonine-protein kinase ATR [K06640; EC 2.7.11.1]
* lmnb2 (127153340): lamin-B2 [K07611]
* lmnl3 (127154414): lamin L3 isoform X1 [K07611]
* lmnb1 (127162563): lamin-B1 [K07611]
* kras (127156990): GTPase KRas isoform X1 [K07827]
* zgc:55558 (127160738): GTPase KRas [K07827]
* rhot1a (127161755): mitochondrial Rho GTPase 1 [K07870; EC 3.6.5.-]
* rhot1b (127166530): mitochondrial Rho GTPase 1 [K07870; EC 3.6.5.-]
* 127175604: serine protease HTRA2, mitochondrial [K08669; EC 3.4.21.108]
* 127167387: cytochrome c [K08738]
* lats1 (127161761): serine/threonine-protein kinase LATS1 isoform X1 [K08791; EC 2.7.11.1]
* lats2 (127170594): serine/threonine-protein kinase LATS2 [K08791; EC 2.7.11.1]
* eif2ak3 (127175268): eukaryotic translation initiation factor 2-alpha kinase 3 isoform X1 [K08860; EC 2.7.11.1]
* elf2b (127162966): ETS-related transcription factor Elf-2b isoform X1 [K09428]
* elf1 (127175969): ETS-related transcription factor Elf-1 isoform X1 [K09428]
* elf2a (127176287): ETS-related transcription factor Elf-2a isoform X1 [K09428]
* traf4b (127152990): TNF receptor-associated factor 4 [K09848]
* traf4a (127177378): TNF receptor-associated factor 4 [K09848]
* tp63 (127166711): tumor protein 63 isoform X1 [K10149]
* birc6 (127180251): baculoviral IAP repeat-containing protein 6 isoform X1 [K10586; EC 2.3.2.23]
* sav1 (127175554): scaffold protein salvador [K16686]
* dnm1l (127156431): dynamin-1-like protein isoform X1 [K17065; EC 3.6.5.5]
* si:dkey-32e23.4 (127169795): LOW QUALITY PROTEIN: dynamin-1-like protein [K17065; EC 3.6.5.5]
* dusp10 (127183379): dual specificity protein phosphatase 10 [K20216; EC 3.1.3.16, 3.1.3.48]
* parp1 (127183343): poly [ADP-ribose] polymerase 1 [K24070; EC 2.4.2.30]
